Glutathione metabolism in Ciceribacter ferrooxidans

Class: Sulfur metabolism. Proteins placed by automatic annotation (unreviewed entries).

Member: gamma-glutamyltransferase (EC 2.3.2.2); glutathione gamma-glutamate hydrolase (EC 3.4.19.13). Genes: ggt (EUU22_06715, A0A4Q2TEB1), ggt (EUU22_04190, A0A4Q2TQ20)
  an N-terminal (5-L-glutamyl)-[peptide] + an alpha-amino acid = 5-L-glutamyl amino acid + an N-terminal L-alpha-aminoacyl-[peptide] [RHEA:23904]
  glutathione + H2O = L-cysteinylglycine + L-glutamate [RHEA:28807]
  an S-substituted glutathione + H2O = an S-substituted L-cysteinylglycine + L-glutamate [RHEA:59468]
